Pentose phosphate pathway in Legionella antarctica

Class: Carbohydrate degradation. Proteins placed by automatic annotation (unreviewed entries).

Sub-pathway: D-ribose 5-phosphate from D-ribulose 5-phosphate (non-oxidative stage)
Step 1 of 1: ribose-5-phosphate isomerase (EC 5.3.1.6). Genes: rpiA (TUM19329_02020, A0A6F8T052)
  aldehydo-D-ribose 5-phosphate = D-ribulose 5-phosphate [RHEA:14657]

Sub-pathway: D-ribulose 5-phosphate from D-glucose 6-phosphate (oxidative stage)
Step 1 of 3: glucose-6-phosphate dehydrogenase (NADP(+)) (EC 1.1.1.49); glucose-6-phosphate dehydrogenase [NAD(P)(+)] (EC 1.1.1.363). Genes: zwf (TUM19329_04610, A0A6F8T1R5)
  D-glucose 6-phosphate + NADP(+) = 6-phospho-D-glucono-1,5-lactone + NADPH + H(+) [RHEA:15841]
Step 2 of 3: 6-phosphogluconolactonase (EC 3.1.1.31). Genes: pgl (TUM19329_04620, A0A6F8T0V9)
  6-phospho-D-glucono-1,5-lactone + H2O = 6-phospho-D-gluconate + H(+) [RHEA:12556]
